One subsystem of EMBL GEMs Neptunomonas phycophila CECT 8716, a genome-scale metabolic model of Neptunomonas phycophila CECT 8716: 19 reactions and 14 genes.
The model file names no subsystems; reactions are grouped by the subsystem or pathway that their identifiers have in BiGG, VMH, KEGG or MetaCyc, so a group may be only a fragment of its pathway.

reaction | equation | compartment | EC | gene rule | PMID
3-hydroxyisobutyryl-CoA hydrolase | H2O + (S)-3-Hydroxyisobutyryl-CoA -> CoA + H+ + 3-Hydroxy-2-methylpropanoate | cytosol | 3.1.2.4 | - | -
3-hydroxyisobutyrate dehydrogenase | NAD+ + 3-Hydroxy-2-methylpropanoate -> H+ + NADH + (S)-Methylmalonate semialdehyde | cytosol | 1.1.1.35 | mmsB [WP_075172852_1] | -
Acetolactate synthase | H+ + 2 Pyruvate -> (S)-2-Acetolactate + CO2 | cytosol | 2.2.1.6 | FLM49_RS00745 [WP_075174192_1] and WP_075174193.1 | -
Ketol-acid reductoisomerase (2,3-dihydroxy-3-methylbutanoate) | (R)-2,3-Dihydroxy-3-methylbutanoate + NADP+ <-> (S)-2-Acetolactate + H+ + NADPH | cytosol | 1.1.1.86 | ilvC [WP_075172882_1] | -
Acyl CoA dehydrogenase  isobutyryl CoA | O2 + 2 Isobutyryl-CoA -> 2 H2O + 2 2-Methylprop-2-enoyl-CoA | cytosol | 1.3.99.2 | WP_075172854.1 | -
Dihydroxy-acid dehydratase (2,3-dihydroxy-3-methylbutanoate) | (R)-2,3-Dihydroxy-3-methylbutanoate -> 3-Methyl-2-oxobutanoate + H2O | cytosol | 4.2.1.9 | WP_075171000.1 | -
2-isopropylmalate synthase | 3-Methyl-2-oxobutanoate + Acetyl-CoA + H2O -> 3-Carboxy-3-hydroxy-4-methylpentanoate + CoA + H+ | cytosol | 2.3.3.13 | WP_075173642.1 or WP_075173647.1 | -
2-isopropylmalate hydratase | 2-Isopropylmaleate + H2O <-> 3-Carboxy-3-hydroxy-4-methylpentanoate | cytosol | 4.2.1.33 | leuD [WP_075172345_1] and WP_075172346.1 | -
Valine transaminase | 2-Oxoglutarate + L-Valine <-> 3-Methyl-2-oxobutanoate + L-Glutamate | cytosol | 2.6.1.6 | FLM49_RS01805 [WP_075171010_1] | -
Isoleucine transaminase | 2-Oxoglutarate + L-Isoleucine <-> (S)-3-Methyl-2-oxopentanoate + L-Glutamate | cytosol | 2.6.1.42 | FLM49_RS01805 [WP_075171010_1] | -
Leucine transaminase | 2-Oxoglutarate + L-Leucine <-> 4-Methyl-2-oxopentanoate + L-Glutamate | cytosol | 2.6.1.67 | FLM49_RS01805 [WP_075171010_1] | -
Leucine transaminase (irreversible) | 4-Methyl-2-oxopentanoate + L-Glutamate -> 2-Oxoglutarate + L-Leucine | cytosol | 2.6.1.67 | WP_075172293.1 | -
3-isopropylmalate dehydrogenase | 3-Carboxy-2-hydroxy-4-methylpentanoate + NAD+ -> 3-Carboxy-4-methyl-2-oxopentanoate + H+ + NADH | cytosol | 1.1.1.85 | leuB [WP_075172344_1] | -
2-Oxo-4-methyl-3-carboxypentanoate decarboxylation | 3-Carboxy-4-methyl-2-oxopentanoate + H+ -> 4-Methyl-2-oxopentanoate + CO2 | cytosol | 1.1.1.85 | none (spontaneous) | -
3-isopropylmalate dehydratase | 3-Carboxy-2-hydroxy-4-methylpentanoate <-> 2-Isopropylmaleate + H2O | cytosol | 4.2.1.33 | leuD [WP_075172345_1] and WP_075172346.1 | -
L-threonine deaminase | L-Threonine -> 2-Oxobutanoate + Ammonium | cytosol | 4.3.1.19 | ilvA [WP_075173262_1] | -
2-aceto-2-hydroxybutanoate synthase | 2-Oxobutanoate + H+ + Pyruvate -> (S)-2-Aceto-2-hydroxybutanoate + CO2 | cytosol | 2.2.1.6 | FLM49_RS00745 [WP_075174192_1] and WP_075174193.1 | -
Ketol-acid reductoisomerase (2-Acetolactate) | (S)-2-Aceto-2-hydroxybutanoate + H+ + NADPH <-> (R)-2,3-Dihydroxy-3-methylpentanoate + NADP+ | cytosol | 1.1.1.86 | ilvC [WP_075172882_1] | -
Dihydroxy-acid dehydratase (2,3-dihydroxy-3-methylpentanoate) | (R)-2,3-Dihydroxy-3-methylpentanoate -> (S)-3-Methyl-2-oxopentanoate + H2O | cytosol | 4.2.1.9 | WP_075171000.1 | -

Genes: FLM49_RS00745, WP_075174193.1, WP_075172854.1, WP_075171000.1, mmsB, FLM49_RS01805, leuB, leuD, WP_075172346.1, WP_075173642.1, WP_075173647.1, ilvC, WP_075172293.1, ilvA

Subsystem: Valine, leucine, and isoleucine metabolism